One subsystem of Gut microbiome atlas model msp_0549, a genome-scale metabolic model of unclassified Prevotella (metagenomic species pangenome msp_0549): 8 reactions.
The model file names no subsystems; reactions are grouped by the subsystem or pathway that their identifiers have in BiGG, VMH, KEGG or MetaCyc, so a group may be only a fragment of its pathway.

1. L-Gulono-1,4-lactone lactonohydrolase, EC 3.1.1.17, 3.1.1.25
   H2O + L-Gulonolactone => H+ + Gulonate  (cytosol)

2. D-Glucuronolactone:NAD+ oxidoreductase, EC 1.2.1.3
   2 H2O + NAD + Glucurone => NADH + 3 H+ + D-Glucarate  (cytosol)

3. L-Dehydroascorbate lactonohydrolase, EC 3.1.1.17
   H2O + Dehydroascorbate => H+ + 2,3-Dioxo-L-gulonate  (cytosol)

4. D-galactarate hydro-lyase, EC 4.2.1.42
   D-Mucic acid => H2O + 5-Dehydro-4-deoxy-D-glucarate  (cytosol)

5. 5-Dehydro-4-deoxy-D-glucarate tartronate-semialdehyde-lyase, EC 4.1.2.20
   5-Dehydro-4-deoxy-D-glucarate <=> Pyruvate + Tartronate semialdehyde  (cytosol)

6. rxn02346, EC 4.1.2.20
   Pyruvate + Tartronate semialdehyde <=> 2-Dehydro-3-deoxy-D-glucarate  (cytosol)

7. rxn07489, EC 3.1.3.-
   H2O + L-Galactose 1-phosphate => Phosphate + H+ + L-Galactose  (cytosol)

8. rxn07490, EC 1.1.1.122
   NAD + L-Galactose <=> NADH + H+ + L-Galactono-1,4-lactone  (cytosol)

Subsystem: Ascorbate and aldarate metabolism